Organism: Erysiphe neolycopersici. Proteins placed by automatic annotation (unreviewed entries).

Sub-pathway: chorismate from D-erythrose 4-phosphate and phosphoenolpyruvate
Step 1 of 7: 3-deoxy-7-phosphoheptulonate synthase (EC 2.5.1.54). Genes: OnM2_043041 (A0A420HV15)
  D-erythrose 4-phosphate + phosphoenolpyruvate + H2O = 7-phospho-2-dehydro-3-deoxy-D-arabino-heptonate + phosphate [RHEA:14717]
Step 6 of 7: 3-phosphoshikimate 1-carboxyvinyltransferase (EC 2.5.1.19); 3-dehydroquinate synthase (EC 4.2.3.4); 3-dehydroquinate dehydratase (EC 4.2.1.10); shikimate dehydrogenase (NADP(+)) (EC 1.1.1.25); shikimate kinase (EC 2.7.1.71). Genes: OnM2_099027 (A0A420H9Z6)
  3-phosphoshikimate + phosphoenolpyruvate = 5-O-(1-carboxyvinyl)-3-phosphoshikimate + phosphate [RHEA:21256]
  7-phospho-2-dehydro-3-deoxy-D-arabino-heptonate = 3-dehydroquinate + phosphate [RHEA:21968]
  3-dehydroquinate = 3-dehydroshikimate + H2O [RHEA:21096]
  shikimate + NADP(+) = 3-dehydroshikimate + NADPH + H(+) [RHEA:17737]
  shikimate + ATP = 3-phosphoshikimate + ADP + H(+) [RHEA:13121]
Step 7 of 7: chorismate synthase (EC 4.2.3.5). Genes: OnM2_041006 (A0A420HVU7)
  5-O-(1-carboxyvinyl)-3-phosphoshikimate = chorismate + phosphate [RHEA:21020]

Pathway: chorismate biosynthesis (metabolic intermediate biosynthesis) in Erysiphe neolycopersici.
